PTX3: predicted functional interactions
Reactome functional interaction network. Organism: Homo sapiens.

- PTX3 has a predicted functional interaction (classifier score) with CRP (0.88).